A KEGG organism pathway
Organism: Ctenocephalides felis (cat flea) (Eukaryotes > Animals > Insects > other Insecta)
Projected from a reference pathway through KEGG orthologs, so not all of it need apply to this organism.

[Genes]
* 113382698: beta-galactosidase-like [K12309; EC 3.2.1.23]
* 113383335: beta-galactosidase-like [K12309; EC 3.2.1.23]
* 113366169: LOW QUALITY PROTEIN: chitooligosaccharidolytic beta-N-acetylglucosaminidase-like [K12373; EC 3.2.1.52]
* 113366180: chitooligosaccharidolytic beta-N-acetylglucosaminidase-like [K12373; EC 3.2.1.52]
* 113366879: beta-hexosaminidase subunit alpha-like [K12373; EC 3.2.1.52]
* 113375261: hexosaminidase D [K14459; EC 3.2.1.52]
* 113366299: alpha-mannosidase 2-like [K01191; EC 3.2.1.24]
* 113367815: alpha-mannosidase 2-like [K01191; EC 3.2.1.24]
* 113363777: lysosomal alpha-mannosidase-like isoform X1 [K12311; EC 3.2.1.24]
* 113390814: lysosomal alpha-mannosidase-like [K12311; EC 3.2.1.24]
* 113386698: beta-mannosidase-like [K01192; EC 3.2.1.25]
* 113386735: LOW QUALITY PROTEIN: beta-mannosidase-like [K01192; EC 3.2.1.25]
* 113386738: beta-mannosidase-like [K01192; EC 3.2.1.25]
* 113374681: plasma alpha-L-fucosidase-like [K01206; EC 3.2.1.51]
* 113374682: plasma alpha-L-fucosidase-like [K01206; EC 3.2.1.51]
* 113374683: alpha-L-fucosidase-like [K01206; EC 3.2.1.51]
* 113369755: N(4)-(Beta-N-acetylglucosaminyl)-L-asparaginase- like [K01444; EC 3.5.1.26]
* 113369935: N(4)-(Beta-N-acetylglucosaminyl)-L-asparaginase- like [K01444; EC 3.5.1.26]
* 113388066: non-lysosomal glucosylceramidase-like [K17108; EC 3.2.1.45]
* 113388070: LOW QUALITY PROTEIN: non-lysosomal glucosylceramidase-like [K17108; EC 3.2.1.45]

Name of this pathway: Other glycan degradation - Ctenocephalides felis (cat flea)
KEGG pathway cfel00511
Class: Metabolism > Glycan biosynthesis and metabolism
